# DNA damage response > homologous recombination repair (HR) > repair factor (MDC1)

Organism: Carica papaya
Source: MapMan bin assignment (PLAZA 5.0)

Genes assigned to this bin (2):
- Cpa.g.sc183.31
- Cpa.g.sc9.158

Identifier: 14.3.5
Parent bin: DNA damage response > homologous recombination repair (HR)
